Pathway: Arginine biosynthesis - Ensifer canadensis
KEGG pathway ecaa00220
Organism: Ensifer canadensis (Prokaryotes > Bacteria > Alphaproteobacteria > Ensifer)
The steps and any description are KEGG's general ones. This genome's genes are matched to them by orthology.
Class: Metabolism > Amino acid metabolism

Ornithine biosynthesis, glutamate => ornithine (module M00028, complete in this genome)
1) L-Glutamate => N-Acetyl-L-glutamate. Acetyl-CoA + L-Glutamate <=> CoA + N-Acetyl-L-glutamate (R00259, EC 2.3.1.1). Catalysed by glutamate N-acetyltransferase / amino-acid N-acetyltransferase: argJ (J3R84_14065).
2) N-Acetyl-L-glutamate => N-Acetyl-L-glutamate 5-phosphate. ATP + N-Acetyl-L-glutamate <=> ADP + N-Acetyl-L-glutamate 5-phosphate (R02649, EC 2.7.2.8). Catalysed by acetylglutamate kinase: argB (J3R84_00400).
3) N-Acetyl-L-glutamate 5-phosphate => N-Acetyl-L-glutamate 5-semialdehyde. N-Acetyl-L-glutamate 5-semialdehyde + Orthophosphate + NADP+ <=> N-Acetyl-L-glutamate 5-phosphate + NADPH + H+ (R03443, EC 1.2.1.38). Catalysed by N-acetyl-gamma-glutamyl-phosphate reductase: argC (J3R84_04805).
4) N-Acetyl-L-glutamate 5-semialdehyde => N-Acetylornithine. N-Acetylornithine + 2-Oxoglutarate <=> N-Acetyl-L-glutamate 5-semialdehyde + L-Glutamate (R02283, EC 2.6.1.11). Catalysed by acetylornithine/N-succinyldiaminopimelate aminotransferase: J3R84_00720.
5) N-Acetylornithine <=> L-Ornithine. N-Acetylornithine + L-Glutamate <=> L-Ornithine + N-Acetyl-L-glutamate (R02282, EC 2.3.1.35). Catalysed by glutamate N-acetyltransferase / amino-acid N-acetyltransferase: argJ.

Arginine biosynthesis, ornithine => arginine (module M00844, complete in this genome)
1) Carbamoyl phosphate + L-Ornithine => L-Citrulline. Carbamoyl phosphate + L-Ornithine <=> Orthophosphate + L-Citrulline (R01398, EC 2.1.3.3). Catalysed by ornithine carbamoyltransferase: argF (J3R84_00725).
2) L-Citrulline + L-Aspartate => N-(L-Arginino)succinate. ATP + L-Citrulline + L-Aspartate <=> AMP + Diphosphate + N-(L-Arginino)succinate (R01954, EC 6.3.4.5). Catalysed by argininosuccinate synthase: J3R84_17195.
3) N-(L-Arginino)succinate => L-Arginine + Fumarate. N-(L-Arginino)succinate <=> Fumarate + L-Arginine (R01086, EC 4.3.2.1). Catalysed by argininosuccinate lyase: argH (J3R84_14175).

Ornithine-ammonia cycle (module M00978, partly present)
1) Ammonia => L-Glutamine. ATP + L-Glutamate + Ammonia <=> ADP + Orthophosphate + L-Glutamine (R00253, EC 6.3.1.2). Catalysed by glutamine synthetase: J3R84_01720, glnA (J3R84_06975), J3R84_11315, J3R84_13760, J3R84_14440, J3R84_26765.
2) L-Glutamine => Carbamoyl phosphate. 2 ATP + L-Glutamine + HCO3- + H2O <=> 2 ADP + Orthophosphate + L-Glutamate + Carbamoyl phosphate (R00575, EC 6.3.5.5). Catalysed by carbamoyl-phosphate synthase large subunit: carB (J3R84_07360), J3R84_37220; carbamoyl-phosphate synthase small subunit: carA (J3R84_11985).
3) Carbamoyl phosphate => L-Citrulline. Reaction R01398 (argF), as in step 1 of module M00844.
4) L-Citrulline => N-(L-Arginino)succinate. Reaction R01954 (J3R84_17195), as in step 2 of module M00844.
5) N-(L-Arginino)succinate => L-Arginine. Reaction R01086 (argH), as in step 3 of module M00844.
6) L-Arginine => CO2 + Ammonia. Reaction R13308. No gene is listed for this step.

Further reactions
  L-Arginine => L-Ornithine + Urea. L-Arginine + H2O <=> L-Ornithine + Urea (R00551, EC 3.5.3.1). Catalysed by arginase: rocF (J3R84_16265).
  L-Glutamate <=> Ammonia. L-Glutamate + NAD+ + H2O <=> 2-Oxoglutarate + Ammonia + NADH + H+ (R00243, EC 1.4.1.2). Catalysed by glutamate dehydrogenase: J3R84_17575.
  L-Glutamine => Ammonia. L-Glutamine + H2O <=> L-Glutamate + Ammonia (R00256, EC 3.5.1.2, 6.3.5.5). Catalysed by glutaminase: J3R84_07805; carbamoyl-phosphate synthase large subunit: carB, J3R84_37220; carbamoyl-phosphate synthase small subunit: carA; phosphoribosylformylglycinamidine synthase subunit PurQ / glutaminase: purQ (J3R84_07740).
  Urea => Ammonia + HCO3-. Urea + 2 H2O <=> HCO3- + 2 Ammonia (R13420, EC 3.5.1.5). Catalysed by urease subunit alpha: ureC (J3R84_13510); urease subunit beta: J3R84_13525; urease subunit gamma: J3R84_13535.
  2-Oxoglutarate => L-Glutamate. L-Aspartate + 2-Oxoglutarate <=> Oxaloacetate + L-Glutamate (R00355, EC 2.6.1.1). Catalysed by aspartate aminotransferase: J3R84_12020, J3R84_17410, J3R84_32795.

Modules complete in this genome
  Ornithine biosynthesis, glutamate => ornithine (M00028)
  Arginine biosynthesis, ornithine => arginine (M00844)
